N-acetylneuraminate degradation in Molothrus ater

Class: Amino-sugar metabolism. Proteins placed by automatic annotation (unreviewed entries).

Sub-pathway: D-fructose 6-phosphate from N-acetylneuraminate
Step 4 of 5: N-acetylglucosamine-6-phosphate deacetylase (EC 3.5.1.25). Genes: Amdhd2 (MOLATE_R00081, A0A7L3VZ95)
  N-acetyl-D-glucosamine 6-phosphate + H2O = D-glucosamine 6-phosphate + acetate [RHEA:22936]
